Selenocompound metabolism - Streptomyces gardneri
KEGG pathway sgx00450
Organism: Streptomyces gardneri (Prokaryotes > Bacteria > Actinomycetota > Streptomyces)
The steps and any description are KEGG's general ones. This genome's genes are matched to them by orthology.
Class: Metabolism > Metabolism of other amino acids

[Reactions]
  L-Selenocysteine => L-Alanine + Hydrogen selenide. L-Selenocysteine + Reduced acceptor <=> Hydrogen selenide + L-Alanine + Acceptor (R03599, EC 4.4.1.16). Catalysed by cysteine desulfurase / selenocysteine lyase: H4W23_09680.
  Selenate => Adenylyl selenate. ATP + Selenate <=> Diphosphate + Adenylyl selenate (R04929, EC 2.7.7.4). Catalysed by sulfate adenylyltransferase subunit 1: H4W23_30620; sulfate adenylyltransferase subunit 2: cysD (H4W23_30625).
  Se-Methyl-L-selenocysteine => Methaneselenol. Se-Methyl-L-selenocysteine + H2O <=> Pyruvate + Ammonia + Methaneselenol (R09366, EC 4.4.1.1). Catalysed by cystathionine gamma-lyase: H4W23_20540.
  L-Selenocysteine => L-Selenocystathionine. O-Phosphorylhomoserine + L-Selenocysteine <=> L-Selenocystathionine + Orthophosphate (R04944, EC 2.5.1.48). Catalysed by cystathionine gamma-synthase: H4W23_22540, H4W23_25580.
  L-Selenocystathionine => Selenohomocysteine. L-Selenocystathionine + H2O <=> Selenohomocysteine + Ammonia + Pyruvate (R04941, EC 4.4.1.13). Catalysed by cysteine-S-conjugate beta-lyase: H4W23_19160.
  Selenohomocysteine => L-Selenomethionine. Selenohomocysteine + 5-Methyltetrahydropteroyltri-L-glutamate <=> L-Selenomethionine + Tetrahydropteroyltri-L-glutamate (R09365, EC 2.1.1.13, 2.1.1.14). Catalysed by 5-methyltetrahydrofolate--homocysteine methyltransferase: metH (H4W23_08180), metH (H4W23_22590); 5-methyltetrahydropteroyltriglutamate--homocysteine methyltransferase: metE (H4W23_33005).
  L-Selenomethionine => Methaneselenol. L-Selenomethionine + H2O <=> Methaneselenol + Ammonia + 2-Oxobutanoate (R04770, EC 4.4.1.1, 4.4.1.11). Catalysed by cystathionine gamma-lyase: H4W23_20540; methionine-gamma-lyase: H4W23_06240.
  L-Selenomethionine => Selenomethionyl-tRNA(Met). ATP + L-Selenomethionine + tRNA(Met) <=> AMP + Diphosphate + Selenomethionyl-tRNA(Met) (R04773, EC 6.1.1.10). Catalysed by methionyl-tRNA synthetase: H4W23_19790, H4W23_22730.
  L-Selenocysteine => L-Selenocystathionine. O-Succinyl-L-homoserine + L-Selenocysteine <=> L-Selenocystathionine + Succinate (R04946, EC 2.5.1.48). Catalysed by cystathionine gamma-synthase: H4W23_22540, H4W23_25580.
  Selenite => Hydrogen selenide. Hydrogen selenide + 3 NADP+ + 3 H2O <=> Selenite + 3 NADPH + 5 H+ (R03596, EC 1.8.1.9). Catalysed by thioredoxin reductase (NADPH): trxB (H4W23_02295), trxB (H4W23_12650), trxB (H4W23_20390).
  Methylselenic acid => Methaneselenol. 2 NADPH + 2 H+ + Methylselenic acid <=> 2 NADP+ + 2 H2O + Methaneselenol (R09372, EC 1.8.1.9). Catalysed by thioredoxin reductase (NADPH): trxB.
